AGORA2 Lactobacillus fermentum F 6: Bile acid metabolism
Organism: Lactobacillus fermentum F 6
3 reactions and 3 genes.
Reactions are grouped by the subsystem they have in other AGORA2 strains.

reaction | equation | compartment | EC | gene rule | PMID
GDCABSHe: Glycodeoxycholate hydrolysis by bile salt hydrolase (EC 3.5.1.24) | Glycodeoxycholic Acid + H2O -> deoxycholic acid + Glycine + H+ | extracellular | - | WP_015638895.1 or LBFF_RS04535 | -
HC01459OR: rxn03289 | 3alpha,7alpha,12alpha,24-Tetrahydroxy-5beta-cholestanoyl-CoA + NAD+ <-> 3alpha,7alpha,12alpha-trihydroxy-24-oxo-5beta-cholestan-26-oyl-CoA(4-) + H+ + NADH | cytoplasm | - | LBFF_RS05525 | -
TDCABSHe: Taurodeoxycholate hydrolysis by bile salt hydrolase (EC 3.5.1.24) | H2O + Taurodeoxycholic acid -> deoxycholic acid + Taurine | extracellular | - | WP_015638895.1 or LBFF_RS04535 | -